A KEGG organism pathway
Organism: Thiopseudomonas alkaliphila (Prokaryotes > Bacteria > other Gammaproteobacteria > Thiopseudomonas)
Genes are placed on KEGG's reference pathway by orthology. The organism may not use every step.

## Reactions
* Succinate + Quinone => Fumarate + Hydroquinone. Quinone + Succinate <=> Hydroquinone + Fumarate (R02164, EC 1.3.5.1). Catalysed by succinate dehydrogenase flavoprotein subunit: sdhA (AKN87_04740); succinate dehydrogenase iron-sulfur subunit: sdhB (AKN87_04735); succinate dehydrogenase cytochrome b subunit: AKN87_04750; succinate dehydrogenase membrane anchor subunit: AKN87_04745.

## Other genes on the map
* AKN87_01300: NADH dehydrogenase [K03885; EC 1.6.5.9]
* AKN87_05710: ubiquinol-cytochrome C reductase [K00411; EC 7.1.1.8]
* AKN87_05705: cytochrome B [K00412]
* AKN87_05700: cytochrome C [K00413]
* AKN87_04780: cytochrome C oxidase Cbb3 [K00404; EC 7.1.1.9]
* AKN87_04785: cytochrome C oxidase Cbb3 [K00405]
* AKN87_04790: cytochrome oxidase [K00407]
* AKN87_04795: cytochrome C oxidase Cbb3 [K00406]
* AKN87_05430: cytochrome d terminal oxidase subunit 1 [K00425; EC 7.1.1.7]
* AKN87_05435: cytochrome d ubiquinol oxidase subunit 2 [K00426; EC 7.1.1.7]
* AKN87_08940: cytochrome C biogenesis protein CcsA [K08738]
* AKN87_08805: ATP F0F1 synthase subunit alpha [K02111; EC 7.1.2.2, 7.2.2.1]
* AKN87_08795: ATP synthase F0F1 subunit beta [K02112; EC 7.1.2.2, 7.2.2.1]
* AKN87_08800: ATP F0F1 synthase subunit gamma [K02115]
* AKN87_08810: ATP synthase F0F1 subunit delta [K02113]
* AKN87_08790: ATP synthase F0F1 subunit epsilon [K02114]
* AKN87_08825: ATP synthase F0F1 subunit A [K02108]
* AKN87_08815: ATP F0F1 synthase subunit B [K02109]
* AKN87_08820: ATP synthase subunit C [K02110]
* AKN87_06545: inorganic pyrophosphatase [K01507; EC 3.6.1.1]
* AKN87_06985: polyphosphate kinase [K00937; EC 2.7.4.1]

This pathway is Oxidative phosphorylation - Thiopseudomonas alkaliphila.
KEGG pathway pbb00190
Class: Metabolism > Energy metabolism

## Modules complete in this genome
* Cytochrome c oxidase, cbb3-type (M00156)
* Succinate dehydrogenase, prokaryotes (M00149)
* Cytochrome bc1 complex respiratory unit (M00151)
* F-type ATPase, prokaryotes and chloroplasts (M00157)
